Organism: Acinetobacter apis. Proteins placed by automatic annotation (unreviewed entries).

Member: glycerol-3-phosphate dehydrogenase [NAD(P)(+)] (EC 1.1.1.94); glycerol-3-phosphate dehydrogenase (NAD(+)) (EC 1.1.1.8). Genes: gpsA (SAMN05444584_0641, A0A217EET3)
  sn-glycerol 3-phosphate + NAD(+) = dihydroxyacetone phosphate + NADH + H(+) [RHEA:11092]
  sn-glycerol 3-phosphate + NADP(+) = dihydroxyacetone phosphate + NADPH + H(+) [RHEA:11096]

Pathway: glycerophospholipid metabolism (membrane lipid metabolism) in Acinetobacter apis.
